Photobacterium_phosphoreum_S20_bc16__testmultiplegenomes.RAST.fbamodel (TheMEMOLab/SalmonMicrobialGenomeAtlas_SMGA): Carbon fixation in photosynthetic organisms
Organism: Photobacterium phosphoreum
3 reactions and 5 genes.
The model file names no subsystems; reactions are grouped by the subsystem or pathway that their identifiers have in BiGG, VMH, KEGG or MetaCyc, so a group may be only a fragment of its pathway.

1. Sedoheptulose 1,7-bisphosphate D-glyceraldehyde-3-phosphate-lyase (rxn01334_c0), EC 4.1.2.-, 4.1.2.13
   Sedoheptulose 1,7-bisphosphate ⇌ Glycerone-phosphate + D-Erythrose4-phosphate  (cytosol_0)
   Genes: Photobacterium_phosphoreum_S20_bc16__testmultiplegenomes.RAST.CDS.2240 or Photobacterium_phosphoreum_S20_bc16__testmultiplegenomes.RAST.CDS.426

2. D Fructose 6 phosphate D glyceraldehyde 3 phosphate glycolaldehyde transferase (rxn00785_c0), EC 2.2.1.1
   D-fructose-6-phosphate + Glyceraldehyde3-phosphate ⇌ D-Xylulose5-phosphate + D-Erythrose4-phosphate  (cytosol_0)
   Genes: Photobacterium_phosphoreum_S20_bc16__testmultiplegenomes.RAST.CDS.2220 or Photobacterium_phosphoreum_S20_bc16__testmultiplegenomes.RAST.CDS.3999

3. ATP:D-ribulose-5-phosphate 1-phosphotransferase (rxn01111_c0), EC 2.7.1.19
   ATP + D-Ribulose5-phosphate → ADP + H+ + D-Ribulose 1,5-bisphosphate  (cytosol_0)
   Genes: Photobacterium_phosphoreum_S20_bc16__testmultiplegenomes.RAST.CDS.2022